A KEGG organism pathway
Organism: Aquabacter sp. L1I39 (Prokaryotes > Bacteria > Alphaproteobacteria > Aquabacter)
Genes are placed on KEGG's reference pathway by orthology. The organism may not use every step.

## Genes
J5J86_07330: exodeoxyribonuclease III [K01142; EC 3.1.11.2]
xth (J5J86_12165): (GenBank) exodeoxyribonuclease III [K01142; EC 3.1.11.2]
J5J86_11550: DNA-3-methyladenine glycosylase I [K01246; EC 3.2.2.20]
J5J86_19150: DNA-3-methyladenine glycosylase 2 family protein [K01247; EC 3.2.2.21]
ligA (J5J86_11495): (GenBank) NAD-dependent DNA ligase LigA [K01972; EC 6.5.1.2]
polA (J5J86_07095): (GenBank) DNA polymerase I [K02335; EC 2.7.7.7]
mutY (J5J86_19245): (GenBank) A/G-specific adenine glycosylase [K03575; EC 3.2.2.31]
recJ (J5J86_17505): single-stranded-DNA-specific exonuclease [K07462; EC 3.1.-.-]
mutM (J5J86_20950): (GenBank) bifunctional DNA-formamidopyrimidine glycosylase/DNA-(apurinic or apyrimidinic site) lyase [K10563; EC 3.2.2.23, 4.2.99.18]
nth (J5J86_02310): (GenBank) endonuclease III [K10773; EC 3.2.2.-, 4.2.99.18]
J5J86_21930: uracil-DNA glycosylase [K21929; EC 3.2.2.27]
J5J86_23555: uracil-DNA glycosylase [K21929; EC 3.2.2.27]

The pathway described above: Base excision repair - Aquabacter sp. L1I39
KEGG pathway aqi03410
Class: Genetic Information Processing > Replication and repair

Base excision repair (BER) is the predominant DNA damage repair pathway for the processing of small base lesions, derived from oxidation and alkylation damages. BER is normally defined as DNA repair initiated by lesion-specific DNA glycosylases and completed by either of the two sub-pathways: short-patch BER where only one nucleotide is replaced and long-patch BER where 2-13 nucleotides are replaced. Each sub-pathway of BER relies on the formation of protein complexes that assemble at the site of the DNA lesion and facilitate repair in a coordinated fashion. This process of complex formation appears to provide an increase in specificity and efficiency to the BER pathway, thereby facilitating the maintenance of genome integrity by preventing the accumulation of highly toxic repair intermediates.
